Organism: Gossypium hirsutum
Source: MapMan bin assignment (PLAZA 5.0)

Genes assigned to this bin (11):
Gohir.A01G127800, Gohir.A04G121400, Gohir.A07G065300, Gohir.A10G082600, Gohir.A11G266100, Gohir.A13G041900, Gohir.A13G117600, Gohir.D01G124500, Gohir.D10G161900, Gohir.D10G225900, Gohir.D11G276400

MapMan bin: DNA damage response > nucleotide excision repair (NER) > multi-functional TFIIh complex > CAK kinase module > cyclin subunit
Identifier: 14.6.3.1.2
Parent bin: DNA damage response > nucleotide excision repair (NER) > multi-functional TFIIh complex > CAK kinase module
